MapMan bin: Vesicle trafficking > Golgi-ER retrograde trafficking > Coat protein I (COPI) coatomer machinery > coat protein complex > cargo adaptor F-subcomplex
Species: Sequoiadendron giganteum
Database: MapMan bin assignment (PLAZA 5.0)
Identifier: 22.2.1.1.4
Parent bin: Vesicle trafficking > Golgi-ER retrograde trafficking > Coat protein I (COPI) coatomer machinery > coat protein complex
Child terms with annotated genes: Vesicle trafficking > Golgi-ER retrograde trafficking > Coat protein I (COPI) coatomer machinery > coat protein complex > cargo adaptor F-subcomplex > subunit beta (1); Vesicle trafficking > Golgi-ER retrograde trafficking > Coat protein I (COPI) coatomer machinery > coat protein complex > cargo adaptor F-subcomplex > subunit gamma (1); Vesicle trafficking > Golgi-ER retrograde trafficking > Coat protein I (COPI) coatomer machinery > coat protein complex > cargo adaptor F-subcomplex > subunit delta (1); Vesicle trafficking > Golgi-ER retrograde trafficking > Coat protein I (COPI) coatomer machinery > coat protein complex > cargo adaptor F-subcomplex > subunit zeta (1)

Vesicle trafficking > Golgi-ER retrograde trafficking > Coat protein I (COPI) coatomer machinery > coat protein complex > cargo adaptor F-subcomplex > subunit beta (1):
SEGI_17202

Vesicle trafficking > Golgi-ER retrograde trafficking > Coat protein I (COPI) coatomer machinery > coat protein complex > cargo adaptor F-subcomplex > subunit gamma (1):
SEGI_00583

Vesicle trafficking > Golgi-ER retrograde trafficking > Coat protein I (COPI) coatomer machinery > coat protein complex > cargo adaptor F-subcomplex > subunit delta (1):
SEGI_30717

Vesicle trafficking > Golgi-ER retrograde trafficking > Coat protein I (COPI) coatomer machinery > coat protein complex > cargo adaptor F-subcomplex > subunit zeta (1):
SEGI_02481
